One subsystem of Path2Models BMID000000141588, a genome-scale metabolic model of Meyerozyma guilliermondii (strain ATCC 6260 / CBS 566 / DSM 6381 / JCM 1539 / NBRC 10279 / NRRL Y-324): 23 reactions and 27 genes.
The model assigns no subsystems; reactions are grouped by the KEGG pathway of their KEGG reaction, so a group may be only a fragment of its pathway. Arrows are two-way because the pipeline did not curate directions.

1. alpha-D-Glucose 6-phosphate ketol-isomerase, EC 5.3.1.9
   beta-D-fructofuranose 6-phosphate(2-) ⇌ alpha-D-glucose 6-phosphate(2-)  (intracellular)
   Genes: PGI1
   KEGG R02740

2. alpha-D-Glucose 1-phosphate 1,6-phosphomutase, EC 5.4.2.10, 5.4.2.2, 5.4.2.5, 5.4.2.6, 5.4.2.8
   alpha-D-glucose 6-phosphate(2-) ⇌ alpha-D-glucose 1-phosphate(2-)  (intracellular)
   Genes: PGUG_02229 or PGM2
   KEGG R00959

3. UTP:alpha-D-glucose-1-phosphate uridylyltransferase, EC 2.7.7.9
   H(+) + diphosphate(3-) + UDP-D-glucose(2-) ⇌ H(+) + UTP (3-) + alpha-D-glucose 1-phosphate(2-)  (intracellular)
   Genes: UGP1
   KEGG R00289

4. 1,4-alpha-D-Glucan:orthophosphate alpha-D-glucosyltransferase, EC 2.4.1.1
   linear maltodextrin + alpha-D-glucose 1-phosphate(2-) ⇌ starch + phosphate  (intracellular)
   Genes: GPH1
   KEGG R02111, R06185

5. Dextrin 6-alpha-D-glucanohydrolase, EC 3.2.1.33
   linear maltodextrin + alpha-D-glucose ⇌ starch + H2O  (intracellular)
   Genes: GDB1
   KEGG R02109, R06158

6. 1,4-alpha-D-Glucan:1,4-alpha-D-glucan 6-alpha-D-(1,4-alpha-D-glucano)-transferase, EC 2.4.1.18
   linear maltodextrin ⇌ starch  (intracellular)
   Genes: GLC3
   KEGG R02110, R06186

7. 1,4-alpha-D-Glucan glucohydrolase, EC 3.2.1.10, 3.2.1.3
   starch + H2O ⇌ starch + alpha-D-glucose  (intracellular)
   Genes: SGA1
   KEGG R01790, R01791

8. ATP:alpha-D-glucose 6-phosphotransferase, EC 2.7.1.1, 2.7.1.2
   H(+) + alpha-D-glucose 6-phosphate(2-) + ADP ⇌ ATP + alpha-D-glucose  (intracellular)
   Genes: HXK1 or HXK2 or GLK1
   KEGG R01786

9. sucrose alpha-glucohydrolase, EC 3.2.1.20, 3.2.1.21, 3.2.1.22, 3.2.1.26, 3.2.1.48
   sucrose + H2O ⇌ beta-D-fructofuranose + alpha-D-glucose  (intracellular)
   Genes: PGUG_01643 or MAL2 or PGUG_02777
   KEGG R00802, R06088

10. D-Glucoside glucohydrolase, EC 3.2.1.21
   H2O + D-glucoside ⇌ a primary alcohol + alpha-D-glucose  (intracellular)
   Genes: PGUG_00117 or PGUG_02874 or PGUG_03916
   KEGG R03527

11. maltose glucohydrolase, EC 3.2.1.20
   maltose + H2O ⇌ 2 alpha-D-glucose  (intracellular)
   Genes: PGUG_01643 or MAL2 or GDB1
   KEGG R00028, R06084

12. 1,4-alpha-D-Glucan glucohydrolase, EC 3.2.1.58
   H2O + 1,3-beta-D-Glucan ⇌ 1,3-beta-D-Glucan + alpha-D-glucose  (intracellular)
   Genes: BGL2 or EXG2 or XOG1
   KEGG R03115, R06078

13. UDP-glucose:glycogen 4-alpha-D-glucosyltransferase, EC 2.4.1.34
   UDP + 1,3-beta-D-Glucan ⇌ 1,3-beta-D-Glucan + UDP-D-glucose(2-)  (intracellular)
   Genes: GSL2 or GSC1
   KEGG R03118, R06020

14. UDPglucose:D-glucose-6-phosphate 1-alpha-D-glucosyltransferase, EC 2.4.1.15
   H(+) + UDP + alpha,alpha-trehalose 6-phosphate(2-) ⇌ alpha-D-glucose 6-phosphate(2-) + UDP-D-glucose(2-)  (intracellular)
   Genes: TPS3 or TPS1 or TPS2
   KEGG R02737, R06226

15. Sucrose 6-phosphate fructohydrolase, EC 3.2.1.26, 3.2.1.-
   H2O + Sucrose 6-phosphate ⇌ beta-D-fructofuranose + alpha-D-glucose 6-phosphate(2-)  (intracellular)
   Genes: PGUG_02777
   KEGG R03921

16. alpha-D-Glucose 6-phosphate phosphohydrolase, EC 3.1.3.9
   H2O + alpha-D-glucose 6-phosphate(2-) ⇌ phosphate + alpha-D-glucose  (intracellular)
   Genes: HXK1 or HXK2 or GLK1
   KEGG R01788

17. ATP:D-fructose 6-phosphotransferase, EC 2.7.1.1, 2.7.1.4
   H(+) + ADP + beta-D-fructofuranose 6-phosphate(2-) ⇌ beta-D-fructofuranose + ATP  (intracellular)
   Genes: HXK1 or HXK2 or GLK1
   KEGG R00760, R00867

18. UDP-glucose:glycogen 4-alpha-D-glucosyltransferase, EC 2.4.1.11
   UDP + linear maltodextrin ⇌ UDP-D-glucose(2-) + linear maltodextrin  (intracellular)
   Genes: GSY1
   KEGG R00292, R06051

19. 1,4-alpha-D-Glucan:1,4-alpha-D-glucan 4-alpha-D-glycosyltransferase, EC 2.4.1.25
   maltose ⇌ D-glucopyranose + linear maltodextrin  (intracellular)
   Genes: GDB1 or PGUG_01643 or MAL2
   KEGG R05196, R06069

20. alpha,alpha-trehalose glucohydrolase, EC 3.2.1.28
   alpha,alpha-trehalose + H2O ⇌ 2 D-glucopyranose  (intracellular)
   Genes: NTH1
   KEGG R00010, R06103

21. cellobiose glucohydrolase, EC 3.2.1.21
   H2O + cellobiose ⇌ 2 beta-D-glucose  (intracellular)
   Genes: PGUG_00117 or PGUG_02874 or PGUG_03916
   KEGG R00026

22. 1,4-beta-D-Glucan glucohydrolase, EC 3.2.1.21
   H2O + Cellulose ⇌ beta-D-glucose + Cellulose  (intracellular)
   Genes: PGUG_00117 or PGUG_02874 or PGUG_03916
   KEGG R02887, R06077

23. Trehalose-6-phosphate phosphohydrolase, EC 3.1.3.12
   H2O + alpha,alpha-trehalose 6-phosphate(2-) ⇌ alpha,alpha-trehalose + phosphate  (intracellular)
   Genes: TPS3 or TPS2
   KEGG R02778, R06228

Genes: PGI1, PGUG_02229, PGM2, HXK1, HXK2, GLK1, UGP1, PGUG_00117, PGUG_02874, PGUG_03916, PGUG_02777, PGUG_01643, MAL2, GSL2, GSC1, TPS3, TPS1, TPS2, GSY1, GDB1, GLC3, NTH1, SGA1, GPH1, BGL2, EXG2, XOG1

Subsystem: Starch and sucrose metabolism